# External stimuli response > gravity

Organism: Zea mays
Source: MapMan bin assignment (PLAZA 5.0)

External stimuli response > gravity > sensing and signalling (17):
LOC100193776, LOC109941575, LOC100283349, LOC100274320, LOC103632815, LOC103636850, LOC100383480, LOC103640271, LOC103636262, LOC100281465, LOC103646890, LOC100282943, SCR, LOC103647790, LOC100382440, LOC100381412, Zm00001eb012090

Identifier: 26.3
Parent bin: External stimuli response
Child terms with annotated genes: External stimuli response > gravity > sensing and signalling (17)
